A KEGG organism pathway
Organism: Acidovorax radicis (Prokaryotes > Bacteria > Betaproteobacteria > Acidovorax)
Projected from a reference pathway through KEGG orthologs, so not all of it need apply to this organism.

[Reaction sequence 1]
(1) alpha-D-Glucose => alpha-D-Glucose 6-phosphate. ATP + alpha-D-Glucose <=> ADP + alpha-D-Glucose 6-phosphate (R01786, EC 2.7.1.2). Catalysed by glucokinase: glk (KI609_04150).
(2) alpha-D-Glucose 6-phosphate <=> D-Fructose 6-phosphate (R13199, EC 5.3.1.9). Catalysed by glucose-6-phosphate isomerase: pgi (KI609_04165).
(3) D-Fructose 6-phosphate => D-Fructose 1,6-bisphosphate. ATP + D-Fructose 6-phosphate <=> ADP + D-Fructose 1,6-bisphosphate (R00756, EC 2.7.1.11). Catalysed by 6-phosphofructokinase 2: KI609_20655.
(4) D-Fructose 1,6-bisphosphate <=> Glycerone phosphate + D-Glyceraldehyde 3-phosphate (R01068, EC 4.1.2.13). Catalysed by fructose-bisphosphate aldolase, class II: fba (KI609_21335).
(5) Glycerone phosphate <=> D-Glyceraldehyde 3-phosphate. D-Glyceraldehyde 3-phosphate <=> Glycerone phosphate (R01015, EC 5.3.1.1). Catalysed by triosephosphate isomerase (TIM): tpiA (KI609_07630).
(6) D-Glyceraldehyde 3-phosphate <=> 3-Phospho-D-glyceroyl phosphate. D-Glyceraldehyde 3-phosphate + Orthophosphate + NAD+ <=> 3-Phospho-D-glyceroyl phosphate + NADH + H+ (R01061, EC 1.2.1.12). Catalysed by glyceraldehyde 3-phosphate dehydrogenase (phosphorylating): gap (KI609_21390).
(7) 3-Phospho-D-glyceroyl phosphate <=> 3-Phospho-D-glycerate. ATP + 3-Phospho-D-glycerate <=> ADP + 3-Phospho-D-glyceroyl phosphate (R01512, EC 2.7.2.3). Catalysed by phosphoglycerate kinase: KI609_22270.
(8) 3-Phospho-D-glycerate <=> 2-Phospho-D-glycerate. 2-Phospho-D-glycerate <=> 3-Phospho-D-glycerate (R01518, EC 5.4.2.11). Catalysed by 2,3-bisphosphoglycerate-dependent phosphoglycerate mutase: gpmA (KI609_05220); 2,3-bisphosphoglycerate-dependent phosphoglycerate mutase: KI609_03000, KI609_18070.
(9) 2-Phospho-D-glycerate <=> Phosphoenolpyruvate. 2-Phospho-D-glycerate <=> Phosphoenolpyruvate + H2O (R00658, EC 4.2.1.11). Catalysed by enolase 1/2/3: eno (KI609_07920).
(10) Phosphoenolpyruvate => Pyruvate. ATP + Pyruvate <=> ADP + Phosphoenolpyruvate (R00200, EC 2.7.1.40). Catalysed by pyruvate kinase: pyk (KI609_21360).

[Reaction sequence 2]
(1) Oxaloacetate => Phosphoenolpyruvate. GTP + Oxaloacetate <=> GDP + Phosphoenolpyruvate + CO2 (R00431, EC 4.1.1.32). Catalysed by phosphoenolpyruvate carboxykinase (GTP): KI609_00755. Alternatively: ITP + Oxaloacetate <=> IDP + Phosphoenolpyruvate + CO2 (R00726, EC 4.1.1.32). Catalysed by phosphoenolpyruvate carboxykinase (GTP): KI609_00755.
(2) Phosphoenolpyruvate <=> 2-Phospho-D-glycerate. Reaction R00658 (eno), as in step 9 of reaction sequence 1.
(3) 2-Phospho-D-glycerate <=> 3-Phospho-D-glycerate. Reaction R01518 (gpmA, KI609_03000, KI609_18070), as in step 8 of reaction sequence 1.
(4) 3-Phospho-D-glycerate <=> 3-Phospho-D-glyceroyl phosphate. Reaction R01512 (KI609_22270), as in step 7 of reaction sequence 1.
(5) 3-Phospho-D-glyceroyl phosphate <=> D-Glyceraldehyde 3-phosphate. Reaction R01061 (gap), as in step 6 of reaction sequence 1.
(6) D-Glyceraldehyde 3-phosphate <=> Glycerone phosphate. Reaction R01015 (tpiA), as in step 5 of reaction sequence 1.
(7) Glycerone phosphate + D-Glyceraldehyde 3-phosphate <=> D-Fructose 1,6-bisphosphate. Reaction R01068 (fba), as in step 4 of reaction sequence 1.
(8) D-Fructose 1,6-bisphosphate => D-Fructose 6-phosphate. D-Fructose 1,6-bisphosphate + H2O <=> D-Fructose 6-phosphate + Orthophosphate (R00762, EC 3.1.3.11). Catalysed by fructose-1,6-bisphosphatase I: KI609_10235.

[Reaction sequence 3]
(1) Pyruvate + Thiamin diphosphate => 2-(alpha-Hydroxyethyl)thiamine diphosphate. Pyruvate + Thiamin diphosphate <=> 2-(alpha-Hydroxyethyl)thiamine diphosphate + CO2 (R00014, EC 1.2.4.1). Catalysed by pyruvate dehydrogenase E1 component: aceE (KI609_12530), mdeB (KI609_15555).
(2) 2-(alpha-Hydroxyethyl)thiamine diphosphate + Enzyme N6-(lipoyl)lysine <=> [Dihydrolipoyllysine-residue acetyltransferase] S-acetyldihydrolipoyllysine + Thiamin diphosphate (R03270, EC 1.2.4.1). Catalysed by pyruvate dehydrogenase E1 component: aceE, mdeB.
(3) [Dihydrolipoyllysine-residue acetyltransferase] S-acetyldihydrolipoyllysine <=> Acetyl-CoA + Enzyme N6-(dihydrolipoyl)lysine. Acetyl-CoA + Enzyme N6-(dihydrolipoyl)lysine <=> CoA + [Dihydrolipoyllysine-residue acetyltransferase] S-acetyldihydrolipoyllysine (R02569, EC 2.3.1.12). Catalysed by pyruvate dehydrogenase E2 component (dihydrolipoyllysine-residue acetyltransferase): aceF (KI609_12525).
Alternative to steps 1-3: Pyruvate => Acetyl-CoA. Pyruvate + CoA + NAD+ <=> Acetyl-CoA + CO2 + NADH + H+ (R00209, EC 1.2.1.104). Catalysed by pyruvate dehydrogenase E1 component: aceE, mdeB; dihydrolipoyl dehydrogenase: lpdA (KI609_11330), lpdA (KI609_12520), KI609_12700; pyruvate dehydrogenase E2 component (dihydrolipoyllysine-residue acetyltransferase): aceF.
(4) Enzyme N6-(dihydrolipoyl)lysine <=> Enzyme N6-(lipoyl)lysine. Enzyme N6-(dihydrolipoyl)lysine + NAD+ <=> Enzyme N6-(lipoyl)lysine + NADH + H+ (R07618, EC 1.8.1.4). Catalysed by dihydrolipoyl dehydrogenase: lpdA, KI609_12700.

[Further reactions]
alpha-D-Glucose <=> beta-D-Glucose (R01602, EC 5.1.3.3). Catalysed by aldose 1-epimerase: KI609_04735, KI609_13535.
beta-D-Glucose => beta-D-Glucose 6-phosphate. ATP + beta-D-Glucose <=> ADP + beta-D-Glucose 6-phosphate (R01600, EC 2.7.1.2). Catalysed by glucokinase: glk.
alpha-D-Glucose 6-phosphate <=> beta-D-Glucose 6-phosphate (R02739, EC 5.3.1.9). Catalysed by glucose-6-phosphate isomerase: pgi.
alpha-D-Glucose 6-phosphate <=> beta-D-Fructose 6-phosphate (R02740, EC 5.3.1.9). Catalysed by glucose-6-phosphate isomerase: pgi.
Pyruvate <=> Phosphoenolpyruvate. ATP + Pyruvate + H2O <=> AMP + Phosphoenolpyruvate + Orthophosphate (R00199, EC 2.7.9.2). Catalysed by pyruvate, water dikinase: ppsA (KI609_08295).
Acetate => Acetyl-CoA. ATP + Acetate + CoA <=> AMP + Diphosphate + Acetyl-CoA (R00235, EC 6.2.1.1). Catalysed by acetyl-CoA synthetase: acs (KI609_15120), KI609_15705.
Acetaldehyde <=> Acetate. Acetaldehyde + NAD+ + H2O <=> Acetate + NADH + H+ (R00710, EC 1.2.1.3). Catalysed by aldehyde dehydrogenase (NAD+): KI609_14265.
Acetaldehyde <=> Acetate. Acetaldehyde + NADP+ + H2O <=> Acetate + NADPH + H+ (R00711, EC 1.2.1.-). Catalysed by aldehyde dehydrogenase: KI609_22210.
Ethanol <=> Acetaldehyde. Ethanol + NAD+ <=> Acetaldehyde + NADH + H+ (R00754, EC 1.1.1.1). Catalysed by S-(hydroxymethyl)glutathione dehydrogenase / alcohol dehydrogenase: KI609_16035; alcohol dehydrogenase: yiaY (KI609_22215).

The pathway described above: Glycolysis / Gluconeogenesis - Acidovorax radicis
KEGG pathway arad00010
Class: Metabolism > Carbohydrate metabolism

[Modules complete in this genome]
Glycolysis, core module involving three-carbon compounds (M00002)
Gluconeogenesis, oxaloacetate => fructose-6P (M00003)
Glycolysis (Embden-Meyerhof pathway), glucose => pyruvate (M00001)
Pyruvate oxidation, pyruvate => acetyl-CoA (M00307)
